GDP-L-fucose biosynthesis via de novo pathway in Gordonia rhizosphera NBRC 16068

Class: Nucleotide-sugar biosynthesis. Proteins placed by automatic annotation (unreviewed entries).

Sub-pathway: GDP-L-fucose from GDP-alpha-D-mannose
Step 2 of 2: GDP-L-fucose synthase (EC 1.1.1.271). Genes: fcl (GORHZ_127_00320, K6WCA3)
  GDP-beta-L-fucose + NADP(+) = GDP-4-dehydro-alpha-D-rhamnose + NADPH + H(+) [RHEA:18885]
